A KEGG organism pathway
Organism: Candidatus Methylopumilus rimovensis (Prokaryotes > Bacteria > Betaproteobacteria > Methylopumilus)
The steps and any description are KEGG's general ones. This genome's genes are matched to them by orthology.
Only part of this genome's gene assignments is listed here.

## Interactions and regulation (reference wiring, genes placed by orthology)
* beta-Lactam antibiotics inhibits mrdA and FIT61_00415 [tolC].

## Genes
* nagZ (FIT61_04660): beta-N-acetylhexosaminidase [K01207; EC 3.2.1.52]
* mrdA (FIT61_00670): penicillin-binding protein 2 [K05515; EC 3.4.16.4]
* FIT61_00415: TolC family protein [K12340]

The pathway described above: beta-Lactam resistance - Candidatus Methylopumilus rimovensis
KEGG pathway mrk01501
Class: Human Diseases > Drug resistance: antimicrobial

The beta-lactam antibiotics are the most widely used group of antibiotics, which exert their effect by interfering with the structural crosslinking of peptidoglycans in bacterial cell walls. Over the past decades, a rapid increase in the number of beta-lactam-resistant clinical isolates is observed. Bacterial resistance to beta-lactam antibiotics can be achieved by any of the following strategies: producing inactivating enzymes called beta-lactamases, altering the beta-lactam targets of penicillin-binding proteins (PBPs), reducing transport of beta-lactams into the periplasmic space via changes in porins, and using the mechanisms for exclusion of beta-lactams by way of efflux pumps. Resistance may result from intrinsic properties of organisms, through gene mutations, and through plasmid- and transposon-specified genes.
